Organism: Secale cereale
Source: MapMan bin assignment (PLAZA 5.0)

Genes assigned to this bin (9):
GWHGASIY006752, GWHGASIY016520, GWHGASIY016889, GWHGASIY017964, GWHGASIY018791, GWHGASIY019455, GWHGASIY019708, GWHGASIY025338, GWHGASIY026412

MapMan bin: RNA biosynthesis > transcriptional regulation > transcription factor (PHD)
Identifier: 15.5.29
Parent bin: RNA biosynthesis > transcriptional regulation
